L-leucine biosynthesis in Chlorobium limicola

Class: Amino-acid biosynthesis. Proteins placed by automatic annotation (unreviewed entries).

Sub-pathway: L-leucine from 3-methyl-2-oxobutanoate
Step 1 of 4: 2-isopropylmalate synthase (EC 2.3.3.13). Genes: leuA (ASB62_02970, A0A101JR25)
  3-methyl-2-oxobutanoate + acetyl-CoA + H2O = (2S)-2-isopropylmalate + CoA + H(+) [RHEA:21524]
Step 3 of 4: 3-isopropylmalate dehydrogenase (EC 1.1.1.85). Genes: leuB (ASB62_05180, A0A117MQ68)
  (2R,3S)-3-isopropylmalate + NAD(+) = 4-methyl-2-oxopentanoate + CO2 + NADH [RHEA:32271]
